Organism: Homo sapiens
Evidence: text mining, prediction, high-throughput screens or automatic expansion of pathway diagrams; not curated as such by hand

Text-mined or predicted regulation:
- ZNF699 (Zinc finger protein 699) induces transcription of [this gene product] [ExTRI; PMID 9774682]
- Transcription factors without a cited paper, each regulates transcription of [this gene product]: BATF, BCL11A, CHD2, EBF1, EP300, IRF4, MEF2A, PAX5, PBX3, POU2F2, SP1, SPI1, STAT3, TBP, TCF12, USF2, WRNIP1 [ENCODE-distal]; CEBPA, CTCF, FOXA1, GATA3, HNF4A, SOX2, STAT1, TFAP2C [PAZAR, DoRothEA confidence D]; ZNF217 [ReMap, DoRothEA confidence D]

Target: DSC1
Identifier: Q08554
Protein name: Desmocollin-1